Organism: Helianthus annuus
Source: MapMan bin assignment (PLAZA 5.0)

Genes assigned to this bin (3):
- HanXRQChr08g0213121
- HanXRQChr11g0329221
- HanXRQChr14g0459251

MapMan bin: Protein translocation > nucleus > nucleocytoplasmic transport > nuclear pore complex (NPC) > nuclear basket > nucleoporin (NUA)
Identifier: 23.5.1.1.5.2
Parent bin: Protein translocation > nucleus > nucleocytoplasmic transport > nuclear pore complex (NPC) > nuclear basket
